A KEGG organism pathway
Organism: Nitrosococcus watsonii (Prokaryotes > Bacteria > other Gammaproteobacteria > Nitrosococcus)
The steps and any description are KEGG's general ones. This genome's genes are matched to them by orthology.

Reactions:
* L-Methionine => S-Adenosyl-L-methionine. Orthophosphate + Diphosphate + S-Adenosyl-L-methionine <=> ATP + L-Methionine + H2O (R00177, EC 2.5.1.6). Catalysed by S-adenosylmethionine synthetase: Nwat_0438.
* 3-Dehydroshikimate => 3,5-Dehydroshikimate. 3-Dehydroshikimate + NADP+ <=> 3,5-Dehydroshikimate + NADPH + H+ (R12885, EC 1.1.1.25). Catalysed by shikimate dehydrogenase: Nwat_0544.

The pathway described above: Biosynthesis of various plant secondary metabolites - Nitrosococcus watsonii
KEGG pathway nwa00999
Class: Metabolism > Biosynthesis of other secondary metabolites
